Citrobacter koseri K2521

Carbohydrate-active enzymes of this genome, by CAZy family (locus or protein name [GenBank protein]).
Taxonomy ID: 545
Lineage: cellular organisms; Bacteria; Pseudomonadati; Pseudomonadota; Gammaproteobacteria; Enterobacterales; Enterobacteriaceae; Citrobacter
Glycoside Hydrolases (GH) in 58 proteins; GlycosylTransferases (GT) in 46 proteins; Carbohydrate Esterases (CE) in 4 proteins; Carbohydrate-Binding Modules (CBM) in 10 proteins

GH1 (4): R1917_07395 [WOJ32162.1]; R1917_05895 [WOJ31888.1]; R1917_05110 (BglA) [WOJ31739.1]; R1917_07050 [WOJ32095.1]
GH2 (2): R1917_03670 (EbgA) [WOJ31477.1]; R1917_18255 [WOJ29859.1]
GH3 (2): R1917_08665 (BglX) [WOJ32398.1]; R1917_14150 (NagZ) [WOJ29088.1]
GH4 (2): R1917_00155 [WOJ30848.1]; R1917_13350 [WOJ28942.1]
GH8 (1): R1917_01230 (BcsZ) [WOJ31048.1]
GH13 (4): R1917_20640 (TreC) [WOJ30303.1]; R1917_20665 [WOJ30308.1]; R1917_10045 (AmyA) [WOJ32647.1]; R1917_00990 (MalS) [WOJ31006.1]
GH18+CBM5+CBM5 (1): R1917_15270 [WOJ29303.1]
GH19 (2): R1917_13830 [WOJ29030.1]; R1917_09740 [WOJ32590.1]
GH19+CBM73 (1): R1917_15260 [WOJ29301.1]
GH23 (5): R1917_10925 (EmtA) [WOJ32813.1]; R1917_15265 (IagB) [WOJ29302.1]; R1917_19980 (SltY) [WOJ30185.1]; R1917_04785 (MltC) [WOJ33026.1]; R1917_06710 (MltF) [WOJ32030.1]
GH23+CBM50+CBM50 (1): R1917_18880 (MltD) [WOJ29978.1]
GH24 (1): R1917_10375 [WOJ32707.1]
GH31 (2): R1917_22795 [WOJ30698.1]; R1917_15895 [WOJ29420.1]
GH37 (2): R1917_10975 [WOJ32823.1]; R1917_01295 [WOJ31061.1]
GH38 (2): R1917_20660 [WOJ30307.1]; R1917_16380 (MngB) [WOJ29508.1]
GH43 (1): R1917_19370 [WOJ30066.1]
GH63 (1): R1917_03650 (YgjK) [WOJ31473.1]
GH73 (1): R1917_14275 (FlgJ) [WOJ29113.1]
GH77 (1): R1917_01750 (MalQ) [WOJ31138.1]
GH88 (2): R1917_03950 [WOJ31529.1]; R1917_16525 [WOJ29536.1]
GH102 (1): R1917_05450 (MltA) [WOJ31801.1]
GH103 (1): R1917_05975 (MltB) [WOJ31904.1]
GH105 (1): R1917_10460 [WOJ32722.1]
GH154 (2): R1917_16535 [WOJ29538.1]; R1917_03940 [WOJ31527.1]
GH186 (2): R1917_12045 [WOJ28701.1]; R1917_14435 (MdoG) [WOJ29145.1]
GHnc (8): R1917_24245 [WOJ33249.1]; R1917_04580 [WOJ31638.1]; R1917_10340 [WOJ32700.1]; R1917_00205 [WOJ30858.1]; R1917_10360 [WOJ32704.1]; R1917_00995 [WOJ31007.1]; R1917_23670 [WOJ33220.1]; R1917_14200 (YceG) [WOJ29098.1]
GT2 (11): R1917_00765 [WOJ30963.1]; R1917_01220 (BcsA) [WOJ31046.1]; R1917_09795 [WOJ32600.1]; R1917_18525 [WOJ29910.1]; R1917_08935 (WcaA) [WOJ32448.1]; R1917_15380 [WOJ29324.1]; R1917_14430 (MdoH) [WOJ29144.1]; R1917_08955 (WcaE) [WOJ32452.1]; R1917_00805 [WOJ30971.1]; R1917_09070 [WOJ32473.1]; R1917_01465 [WOJ31093.1]
GT2+GT25 (1): R1917_18540 [WOJ29913.1]
GT4 (3): R1917_08980 (WcaI) [WOJ32455.1]; R1917_00735 [WOJ30957.1]; R1917_09010 (WcaL) [WOJ32461.1]
GT5 (1): R1917_01810 (GlgA) [WOJ31150.1]
GT8 (3): R1917_00745 [WOJ30959.1]; R1917_00755 [WOJ30961.1]; R1917_00750 [WOJ30960.1]
GT9 (4): R1917_00760 (RfaQ) [WOJ30962.1]; R1917_00780 (RfaF) [WOJ30966.1]; R1917_00775 (RfaC) [WOJ30965.1]; R1917_18530 (fragment) [WOJ29911.1]
GT19 (1): R1917_19020 (LpxB) [WOJ30000.1]
GT26 (1): R1917_23170 (WecG) [WOJ30759.1]
GT28 (1): R1917_19470 (MurG) [WOJ30086.1]
GT30 (1): R1917_00730 (WaaA) [WOJ30956.1]
GT32 (1): R1917_15365 [WOJ29321.1]
GT35 (2): R1917_01755 (MalP) [WOJ31139.1]; R1917_01805 (GlgP) [WOJ31149.1]
GT51 (4): R1917_01660 (MrcA) [WOJ31120.1]; R1917_06860 (PbpC) [WOJ32059.1]; R1917_19180 (MrcB) [WOJ30031.1]; R1917_03100 (MtgA) [WOJ31372.1]
GT52 (1): R1917_00240 [WOJ30865.1]
GT56 (1): R1917_23180 [WOJ30761.1]
GT84+GH189+GH94 (1): R1917_00635 [WOJ30938.1]
GT111 (1): R1917_09075 [WOJ32474.1]
GT118 (1): R1917_09060 [WOJ32471.1]
GT119 (2): R1917_19475 (FtsW) [WOJ30087.1]; R1917_16860 (MrdB) [WOJ29592.1]
GT120 (1): R1917_23175 (WzyE) [WOJ30760.1]
GT121 (1): R1917_00770 [WOJ30964.1]
GTnc (2): R1917_08945 (WcaC) [WOJ32450.1]; R1917_09040 (PseG) [WOJ32467.1]
CE8 (1): R1917_16165 [WOJ29474.1]
CE9 (2): R1917_03430 (NagA) [WOJ31432.1]; R1917_16695 (NagA) [WOJ29568.1]
CE11 (1): R1917_19440 (LpxC) [WOJ30080.1]
CBM34+GH13 (1): R1917_18020 (MalZ) [WOJ29812.1]
CBM48+GH13 (2): R1917_01825 (GlgB) [WOJ31153.1]; R1917_01820 (GlgX) [WOJ31152.1]
CBM50 (4): R1917_10555 (MepM) [WOJ32741.1]; R1917_06165 (LysM) [WOJ31935.1]; R1917_05180 (ActS) [WOJ31752.1]; R1917_05750 (NlpD) [WOJ31860.1]